Organism: Shewanella mangrovi. Proteins placed by automatic annotation (unreviewed entries).

Member: 3-deoxy-8-phosphooctulonate synthase (EC 2.5.1.55). Genes: kdsA (HR45_16405, A0A094LMR4)
  D-arabinose 5-phosphate + phosphoenolpyruvate + H2O = 3-deoxy-alpha-D-manno-2-octulosonate-8-phosphate + phosphate [RHEA:14053]
Member: Kdo2-lipid IVA acyltransferase (EC 2.3.1.241). Genes: lpxL (HR45_01405, A0A094JIP0)
  an alpha-Kdo-(2->4)-alpha-Kdo-(2->6)-lipid IVA + a fatty acyl-[ACP] = an alpha-Kdo-(2->4)-alpha-Kdo-(2->6)-(acyl)-lipid IVA + holo-[ACP] [RHEA:69396]

Pathway: lipopolysaccharide biosynthesis (bacterial outer membrane biogenesis) in Shewanella mangrovi.
